TMEM18
Organism: Homo sapiens
Evidence: text mining, prediction, high-throughput screens or automatic expansion of pathway diagrams; not curated as such by hand
Identifier: Q96B42
Protein name: Transmembrane protein 18

Text-mined or predicted regulation:
1. HIF1A (Hypoxia-inducible factor 1-alpha) regulates transcription of TMEM18 [HTRIdb, PAZAR, DoRothEA confidence D; PMID 19828020, 21447827]
2. ZNF263 (Zinc finger protein 263) regulates transcription of TMEM18 [PAZAR, DoRothEA confidence D; PMID 19887448]
3. Transcription factors without a cited paper, each regulates transcription of TMEM18: BACH1, KLF13, SETDB1 [ReMap, DoRothEA confidence D]; BRCA1, NR3C1 [ENCODE-proximal]; CEBPA, CTCF, E2F1, E2F4, EGR1, ESR1, FOS, FOXA1, GATA3, HNF4A, PRDM14, RUNX1, SOX2, STAT1, TFAP2C [PAZAR, DoRothEA confidence D]; ETS1 [ENCODE-proximal, PAZAR, DoRothEA confidence D]; SP4 [HOCOMOCO, ReMap, DoRothEA confidence C]; ZBTB33 [ENCODE-proximal, ReMap, DoRothEA confidence D]